Type VII secretion system in Melaminivora suipulveris SC2-9

Genome GCF_003008575.1 (Betaproteobacteria); 1 of 11 orthologous groups present.

- EccA, AAA family ATPase, includes type VII secretion system ATPase EccA (COG1223): C6568_RS06520 (WP_049285770.1, 343 aa)
Not found in this genome: EccB (COG6049), EccC (COG6062), EccE (COG6050), EspE (COG6052), EspF (COG6053), EspG (COG6054), EspH (COG6055), EspJ (COG6056), EspK (COG6057), EssA (COG6051)
